One subsystem of AGORA2 Ochrobactrum anthropi FRAF13, a genome-scale metabolic model of Ochrobactrum anthropi FRAF13, version 2.01: 305 reactions (part 1 of 2).
Reactions are grouped by the subsystem they have in other AGORA2 strains.

1. (S)-propane-1,2-diol diffusion extracellular to periplasm
   (S)-propane-1,2-diol [extracellular] <=> (S)-propane-1,2-diol [periplasm]

2. S-Propane-1,2-diol facilitated transport, periplasmatic
   (S)-propane-1,2-diol [periplasm] <=> (S)-propane-1,2-diol [cytoplasm]

3. meso-2,6-Diaminoheptanedioate diffusion extracellular to periplasm
   meso-2,6-Diaminoheptanedioate [extracellular] <=> meso-2,6-Diaminoheptanedioate [periplasm]

4. meso-2,6-Diaminoheptanedioate transport via proton symport, reversible, periplasmatic
   meso-2,6-Diaminoheptanedioate [periplasm] + H+ [periplasm] <=> meso-2,6-Diaminoheptanedioate [cytoplasm] + H+ [cytoplasm]

5. acetaldehyde diffusion extracellular to periplasm
   Acetaldehyde [extracellular] <=> Acetaldehyde [periplasm]

6. Acetaldehyde Reversible Transport, periplasmatic
   Acetaldehyde [periplasm] <=> Acetaldehyde [cytoplasm]

7. N-acetyl-D-glucosamine diffusion extracellular to periplasm
   N-acetyl-D-glucosamine [extracellular] <=> N-acetyl-D-glucosamine [periplasm]

8. N-Acetyl-D-glucosamine transport via PEP:Pyr PTS, periplasmatic
   N-acetyl-D-glucosamine [periplasm] + Phosphoenolpyruvate [cytoplasm] => N-acetyl-D-glucosamine 6-phosphate(2-) [cytoplasm] + Pyruvate [cytoplasm]

9. acetate diffusion extracellular to periplasm
   Acetate [extracellular] <=> Acetate [periplasm]

10. acetate transporter, periplasmatic
   Acetate [periplasm] <=> Acetate [cytoplasm]

11. Adenosylcobalamin diffusion extracellular to periplasm
   Adenosylcobalamin [extracellular] <=> Adenosylcobalamin [periplasm]

12. Adenosylcobalamin transport via ABC system, periplasmatic
   Adenosylcobalamin [periplasm] + ATP [cytoplasm] + H2O [cytoplasm] => Adenosylcobalamin [cytoplasm] + ADP [cytoplasm] + H+ [cytoplasm] + phosphate [cytoplasm]

13. 2-Oxoglutarate diffusion extracellular to periplasm
   2-Oxoglutarate [extracellular] <=> 2-Oxoglutarate [periplasm]

14. 2-oxoglutarate reversible transport via symport, periplasmatic
   2-Oxoglutarate [periplasm] + H+ [periplasm] <=> 2-Oxoglutarate [cytoplasm] + H+ [cytoplasm]

15. L-alanyl-L-aspartate diffusion extracellular to periplasm
   L-alanyl-L-aspartate [extracellular] <=> L-alanyl-L-aspartate [periplasm]

16. L-alanyl-L-aspartate transport via ABC system, periplasmatic
   L-alanyl-L-aspartate [periplasm] + ATP [cytoplasm] + H2O [cytoplasm] => ADP [cytoplasm] + L-alanyl-L-aspartate [cytoplasm] + H+ [cytoplasm] + phosphate [cytoplasm]

17. L-alanyl-L-glutamine diffusion extracellular to periplasm
   L-alanyl-L-glutamine [extracellular] <=> L-alanyl-L-glutamine [periplasm]

18. L-alanyl-L-glutamine transport via ABC system, periplasmatic
   L-alanyl-L-glutamine [periplasm] + ATP [cytoplasm] + H2O [cytoplasm] => ADP [cytoplasm] + L-alanyl-L-glutamine [cytoplasm] + H+ [cytoplasm] + phosphate [cytoplasm]

19. L-alanyl-L-glutamate diffusion extracellular to periplasm
   L-alanyl-L-glutamate [extracellular] <=> L-alanyl-L-glutamate [periplasm]

20. L-alanyl-L-glutamate transport via ABC system, periplasmatic
   L-alanyl-L-glutamate [periplasm] + ATP [cytoplasm] + H2O [cytoplasm] => ADP [cytoplasm] + L-alanyl-L-glutamate [cytoplasm] + H+ [cytoplasm] + phosphate [cytoplasm]

21. L-alanylglycine diffusion extracellular to periplasm
   L-alanylglycine [extracellular] <=> L-alanylglycine [periplasm]

22. L-alanylglycine transport via ABC system, periplasmatic
   L-alanylglycine [periplasm] + ATP [cytoplasm] + H2O [cytoplasm] => ADP [cytoplasm] + L-alanylglycine [cytoplasm] + H+ [cytoplasm] + phosphate [cytoplasm]

23. L-alanyl-L-histidine diffusion extracellular to periplasm
   L-alanyl-L-histidine [extracellular] <=> L-alanyl-L-histidine [periplasm]

24. L-alanyl-L-histidine transport via ABC system, periplasmatic
   L-alanyl-L-histidine [periplasm] + ATP [cytoplasm] + H2O [cytoplasm] => ADP [cytoplasm] + L-alanyl-L-histidine [cytoplasm] + H+ [cytoplasm] + phosphate [cytoplasm]

25. L-alanyl-L-leucine diffusion extracellular to periplasm
   L-alanyl-L-leucine [extracellular] <=> L-alanyl-L-leucine [periplasm]

26. L-alanyl-L-leucine transport via ABC system, periplasmatic
   L-alanyl-L-leucine [periplasm] + ATP [cytoplasm] + H2O [cytoplasm] => ADP [cytoplasm] + L-alanyl-L-leucine [cytoplasm] + H+ [cytoplasm] + phosphate [cytoplasm]

27. L-alanyl-L-threonine diffusion extracellular to periplasm
   L-alanyl-L-threonine [extracellular] <=> L-alanyl-L-threonine [periplasm]

28. L-alanyl-L-threonine transport via ABC system, periplasmatic
   L-alanyl-L-threonine [periplasm] + ATP [cytoplasm] + H2O [cytoplasm] => ADP [cytoplasm] + L-alanyl-L-threonine [cytoplasm] + H+ [cytoplasm] + phosphate [cytoplasm]

29. D-alanine diffusion extracellular to periplasm
   D-alanine [extracellular] <=> D-alanine [periplasm]

30. D-Alanine Transport via Proton Symport, periplasmatic
   D-alanine [periplasm] + H+ [periplasm] <=> D-alanine [cytoplasm] + H+ [cytoplasm]

31. L-alanine diffusion extracellular to periplasm
   L-alanine [extracellular] <=> L-alanine [periplasm]

32. L-Alanine Reversible Transport via Proton Symport, periplasmatic
   L-alanine [periplasm] + H+ [periplasm] <=> L-alanine [cytoplasm] + H+ [cytoplasm]

33. Allantoin diffusion extracellular to periplasm
   Allantoin [extracellular] <=> Allantoin [periplasm]

34. Allatoin transport in via proton symport, periplasmatic
   Allantoin [periplasm] + H+ [periplasm] <=> Allantoin [cytoplasm] + H+ [cytoplasm]

35. D-Arabinose diffusion extracellular to periplasm
   D-Arabinose [extracellular] <=> D-Arabinose [periplasm]

36. D-Arabinose transport via proton symport, periplasmatic
   D-Arabinose [periplasm] + H+ [periplasm] <=> D-Arabinose [cytoplasm] + H+ [cytoplasm]

37. L-arabinose diffusion extracellular to periplasm
   L-arabinose [extracellular] <=> L-arabinose [periplasm]

38. L-arabinose transport via ABC system, periplasmatic, EC 3.6.3.17
   L-arabinose [periplasm] + ATP [cytoplasm] + H2O [cytoplasm] => ADP [cytoplasm] + L-arabinose [cytoplasm] + H+ [cytoplasm] + phosphate [cytoplasm]

39. Arbutin diffusion extracellular to periplasm
   Arbutin [extracellular] <=> Arbutin [periplasm]

40. arbutin transport via PEP:Pyr PTS, periplasmatic
   Arbutin [periplasm] + Phosphoenolpyruvate [cytoplasm] => Arbutin 6-phosphate [cytoplasm] + Pyruvate [cytoplasm]

41. L-asparagine diffusion extracellular to periplasm
   L-asparagine [extracellular] <=> L-asparagine [periplasm]

42. L-asparagine reversible transport via proton symport, periplasmatic
   L-asparagine [periplasm] + H+ [periplasm] <=> L-asparagine [cytoplasm] + H+ [cytoplasm]

43. L-aspartate diffusion extracellular to periplasm
   L-aspartate [extracellular] <=> L-aspartate [periplasm]

44. L-aspartate transport via ABC system, periplasmatic, EC 3.6.3.21
   L-aspartate [periplasm] + ATP [cytoplasm] + H2O [cytoplasm] => ADP [cytoplasm] + L-aspartate [cytoplasm] + H+ [cytoplasm] + phosphate [cytoplasm]

45. L-aspartate reversible transport via proton symport, periplasmatic
   L-aspartate [periplasm] + H+ [periplasm] <=> L-aspartate [cytoplasm] + H+ [cytoplasm]

46. (R)-3-hydroxybutyrate diffusion extracellular to periplasm
   (R)-3-hydroxybutyrate [extracellular] <=> (R)-3-hydroxybutyrate [periplasm]

47. Transport of (R)-3-hydroxybutanoate [extraorganism-cytosol](passive), periplasmatic
   (R)-3-hydroxybutyrate [periplasm] <=> (R)-3-hydroxybutyrate [cytoplasm]

48. Biotin diffusion extracellular to periplasm
   Biotin [extracellular] <=> Biotin [periplasm]

49. Biotin transport via ABC system, periplasmatic
   ATP [cytoplasm] + Biotin [periplasm] + H2O [cytoplasm] => ADP [cytoplasm] + Biotin [cytoplasm] + H+ [cytoplasm] + phosphate [cytoplasm]

50. butanesulfonate diffusion extracellular to periplasm
   butanesulfonate [extracellular] <=> butanesulfonate [periplasm]

51. butanesulfonate transport via ABC system, periplasmatic
   ATP [cytoplasm] + butanesulfonate [periplasm] + H2O [cytoplasm] => ADP [cytoplasm] + butanesulfonate [cytoplasm] + H+ [cytoplasm] + phosphate [cytoplasm]

52. Benzamide transport via proton symport, periplasm
   Benzamide [periplasm] + H+ [periplasm] <=> Benzamide [cytoplasm] + H+ [cytoplasm]

53. beta-glucuronidase reaction product export Benzoate, periplasmatic
   benzoate [cytoplasm] => benzoate [periplasm]

54. benzoate diffusion extracellular to periplasm
   benzoate [extracellular] <=> benzoate [periplasm]

55. calcium(2+) diffusion extracellular to periplasm, EC 3.6.3.8
   calcium(2+) [extracellular] <=> calcium(2+) [periplasm]

56. Calcium transport via proton antiport, irreversible, periplasmatic
   calcium(2+) [periplasm] + H+ [cytoplasm] => calcium(2+) [cytoplasm] + H+ [periplasm]

57. Cob(I)alamin diffusion extracellular to periplasm
   Cob(I)alamin [extracellular] <=> Cob(I)alamin [periplasm]

58. Cob(1)alamin transport via ABC system, periplasmatic, EC 3.6.3.33
   ATP [cytoplasm] + Cob(I)alamin [periplasm] + H2O [cytoplasm] => ADP [cytoplasm] + Cob(I)alamin [cytoplasm] + H+ [cytoplasm] + phosphate [cytoplasm]

59. Cob(II)alamin diffusion extracellular to periplasm
   Cob(II)alamin [extracellular] <=> Cob(II)alamin [periplasm]

60. Cob(II)alamin transport via ABC system, periplasmatic
   ATP [cytoplasm] + Cob(II)alamin [periplasm] + H2O [cytoplasm] => ADP [cytoplasm] + Cob(II)alamin [cytoplasm] + H+ [cytoplasm] + phosphate [cytoplasm]

61. cadmium transport out via ABC system, periplasmatic
   ATP [cytoplasm] + Cadmium [cytoplasm] + H2O [cytoplasm] => ADP [cytoplasm] + Cadmium [periplasm] + H+ [cytoplasm] + phosphate [cytoplasm]

62. cadmium transport out via antiport, reversible, periplasmatic
   Cadmium [cytoplasm] + H+ [periplasm] + potassium [periplasm] <=> Cadmium [periplasm] + H+ [cytoplasm] + potassium [cytoplasm]

63. Cadmium diffusion extracellular to periplasm
   Cadmium [extracellular] <=> Cadmium [periplasm]

64. potassium transport via uniport reversible (facilitated diffusion), periplasmatic
   potassium [periplasm] <=> potassium [cytoplasm]

65. potassium proton antiporter irreversible, periplasmatic
   H+ [periplasm] + potassium [cytoplasm] => H+ [cytoplasm] + potassium [periplasm]

66. potassium diffusion extracellular to periplasm
   potassium [extracellular] <=> potassium [periplasm]

67. ZN2t4, periplasmatic
   H+ [periplasm] + potassium [periplasm] + Zinc [cytoplasm] <=> H+ [cytoplasm] + potassium [cytoplasm] + Zinc [periplasm]

68. Zinc diffusion extracellular to periplasm
   Zinc [extracellular] <=> Zinc [periplasm]

69. zinc transport via ABC system, periplasmatic, EC 3.6.3.5
   ATP [cytoplasm] + H2O [cytoplasm] + Zinc [periplasm] => ADP [cytoplasm] + H+ [cytoplasm] + phosphate [cytoplasm] + Zinc [cytoplasm]

70. cellobiose diffusion extracellular to periplasm
   cellobiose [extracellular] <=> cellobiose [periplasm]

71. Cellobiose transport via ATP transporter, periplasmatic
   ATP [cytoplasm] + cellobiose [periplasm] + H2O [cytoplasm] => ADP [cytoplasm] + cellobiose [cytoplasm] + H+ [cytoplasm] + phosphate [cytoplasm]

72. L-cysteinylglycine diffusion extracellular to periplasm
   L-cysteinylglycine [extracellular] <=> L-cysteinylglycine [periplasm]

73. L-cysteinylglycine transport via ABC system, periplasmatic
   ATP [cytoplasm] + L-cysteinylglycine [periplasm] + H2O [cytoplasm] => ADP [cytoplasm] + L-cysteinylglycine [cytoplasm] + H+ [cytoplasm] + phosphate [cytoplasm]

74. Citrate diffusion extracellular to periplasm
   Citrate [extracellular] <=> Citrate [periplasm]

75. citrate transport in via proton symport, periplasmatic
   Citrate [periplasm] + H+ [periplasm] => Citrate [cytoplasm] + H+ [cytoplasm]

76. Chloride diffusion extracellular to periplasm
   Chloride [extracellular] <=> Chloride [periplasm]

77. Major Facilitator(MFS) TCDB:2.A.1.14.6, periplasmatic
   Chloride [periplasm] <=> Chloride [cytoplasm]

78. carbon dioxide diffusion extracellular to periplasm
   CO2 [extracellular] <=> CO2 [periplasm]

79. CO2 Transporter via Diffusion, periplasmatic
   CO2 [periplasm] <=> CO2 [cytoplasm]

80. Co2+ diffusion extracellular to periplasm
   Co2+ [extracellular] <=> Co2+ [periplasm]

81. cobalt transport in/out via permease (no H+), periplasmatic
   Co2+ [cytoplasm] <=> Co2+ [periplasm]

82. cytosine diffusion extracellular to periplasm
   cytosine [extracellular] <=> cytosine [periplasm]

83. cytosine transport in via proton symport, periplasmatic
   cytosine [periplasm] + H+ [periplasm] => cytosine [cytoplasm] + H+ [cytoplasm]

84. Cu2+ diffusion extracellular to periplasm
   Cu2+ [extracellular] <=> Cu2+ [periplasm]

85. Copper transport via ABC system, periplasmatic
   ATP [cytoplasm] + Cu2+ [periplasm] + H2O [cytoplasm] => ADP [cytoplasm] + Cu2+ [cytoplasm] + H+ [cytoplasm] + phosphate [cytoplasm]

86. Copper export via ATPase, periplasmatic
   ATP [cytoplasm] + Cu2+ [cytoplasm] + H2O [cytoplasm] => ADP [cytoplasm] + Cu2+ [periplasm] + H+ [cytoplasm] + phosphate [cytoplasm]

87. Cyanate diffusion extracellular to periplasm
   Cyanate [extracellular] <=> Cyanate [periplasm]

88. Cyanate transport via proton symport, periplasmatic
   Cyanate [periplasm] + H+ [periplasm] => Cyanate [cytoplasm] + H+ [cytoplasm]

89. laurate diffusion extracellular to periplasm
   laurate [extracellular] <=> laurate [periplasm]

90. Fatty acid (dodecanoate) transport via facilitated irreversible diffusion, periplasmatic
   laurate [periplasm] <=> laurate [cytoplasm]

91. 2-deoxy-D-ribose diffusion extracellular to periplasm
   2-deoxy-D-ribose [extracellular] <=> 2-deoxy-D-ribose [periplasm]

92. Deoxyribose transport via ABC system, periplasmatic
   ATP [cytoplasm] + 2-deoxy-D-ribose [periplasm] + H2O [cytoplasm] => ADP [cytoplasm] + 2-deoxy-D-ribose [cytoplasm] + H+ [cytoplasm] + phosphate [cytoplasm]

93. ethanesulfonate diffusion extracellular to periplasm
   ethanesulfonate [extracellular] <=> ethanesulfonate [periplasm]

94. ethanesulfonate transport via ABC system, periplasmatic
   ATP [cytoplasm] + ethanesulfonate [periplasm] + H2O [cytoplasm] => ADP [cytoplasm] + ethanesulfonate [cytoplasm] + H+ [cytoplasm] + phosphate [cytoplasm]

95. ethanol diffusion extracellular to periplasm
   Ethanol [extracellular] <=> Ethanol [periplasm]

96. ethanol reversible transport via proton symport, periplasmatic
   Ethanol [periplasm] + H+ [periplasm] <=> Ethanol [cytoplasm] + H+ [cytoplasm]

97. Fe2+ diffusion extracellular to periplasm
   Fe2+ [extracellular] <=> Fe2+ [periplasm]

98. iron (II) transport via ABC system, periplasmatic
   ATP [cytoplasm] + Fe2+ [periplasm] + H2O [cytoplasm] => ADP [cytoplasm] + Fe2+ [cytoplasm] + H+ [cytoplasm] + phosphate [cytoplasm]

99. Fe3+ diffusion extracellular to periplasm
   Fe3+ [extracellular] <=> Fe3+ [periplasm]

100. iron (III) transport via ABC system, periplasmatic, EC 3.6.3.30
   ATP [cytoplasm] + Fe3+ [periplasm] + H2O [cytoplasm] => ADP [cytoplasm] + Fe3+ [cytoplasm] + H+ [cytoplasm] + phosphate [cytoplasm]

101. iron III transport, periplasmatic
   Fe3+ [periplasm] => Fe3+ [cytoplasm]

102. D-Fructose diffusion extracellular to periplasm
   D-Fructose [extracellular] <=> D-Fructose [periplasm]

103. D-fructose transport via PEP:Pyr PTS, periplasmatic
   D-Fructose [periplasm] + Phosphoenolpyruvate [cytoplasm] => D-Fructose 1-phosphate [cytoplasm] + Pyruvate [cytoplasm]

104. L-fucose diffusion extracellular to periplasm
   L-fucose [extracellular] <=> L-fucose [periplasm]

105. L-fucose transport via proton symport (2 per proton), periplasmatic
   2 L-fucose [periplasm] + H+ [periplasm] <=> 2 L-fucose [cytoplasm] + H+ [cytoplasm]

106. Fumarate diffusion extracellular to periplasm
   Fumarate [extracellular] <=> Fumarate [periplasm]

107. fumarate reversible transport via symport, periplasmatic
   Fumarate [periplasm] + H+ [periplasm] <=> Fumarate [cytoplasm] + H+ [cytoplasm]

108. galactitol diffusion extracellular to periplasm
   galactitol [extracellular] <=> galactitol [periplasm]

109. Galactitol transport via PEP:Pyr PTS, periplasmatic
   galactitol [periplasm] + Phosphoenolpyruvate [cytoplasm] => Galactitol 1-phosphate [cytoplasm] + Pyruvate [cytoplasm]

110. D-Galactose diffusion extracellular to periplasm
   D-Galactose [extracellular] <=> D-Galactose [periplasm]

111. D-galactose transport via ABC system, periplasmatic, EC 3.6.3.17
   ATP [cytoplasm] + D-Galactose [periplasm] + H2O [cytoplasm] => ADP [cytoplasm] + D-Galactose [cytoplasm] + H+ [cytoplasm] + phosphate [cytoplasm]

112. D-Glucosamine diffusion extracellular to periplasm
   D-Glucosamine [extracellular] <=> D-Glucosamine [periplasm]

113. D-glucosamine transport via PEP:Pyr PTS, periplasmatic
   D-Glucosamine [periplasm] + Phosphoenolpyruvate [cytoplasm] => D-Glucosamine 6-phosphate [cytoplasm] + Pyruvate [cytoplasm]

114. glycolaldehyde diffusion extracellular to periplasm
   glycolaldehyde [extracellular] <=> glycolaldehyde [periplasm]

115. Glycoaldehydye reversible transport, periplasmatic
   glycolaldehyde [periplasm] <=> glycolaldehyde [cytoplasm]

116. D-gluconate diffusion extracellular to periplasm
   D-gluconate [extracellular] <=> D-gluconate [periplasm]

117. D-glucose diffusion extracellular to periplasm
   D-glucose [extracellular] <=> D-glucose [periplasm]

118. D-glucose transport via ABC system, periplasmatic, EC 3.6.3.17
   ATP [cytoplasm] + D-glucose [periplasm] + H2O [cytoplasm] => ADP [cytoplasm] + D-glucose [cytoplasm] + H+ [cytoplasm] + phosphate [cytoplasm]

119. D-glucose transport via PEP:Pyr PTS, periplasmatic
   D-glucose [periplasm] + Phosphoenolpyruvate [cytoplasm] => D-Glucose 6-phosphate [cytoplasm] + Pyruvate [cytoplasm]

120. L-glutamate diffusion extracellular to periplasm
   L-glutamate [extracellular] <=> L-glutamate [periplasm]

121. L-glutamate transport via ABC system, periplasmatic, EC 3.6.3.21
   ATP [cytoplasm] + L-glutamate [periplasm] + H2O [cytoplasm] => ADP [cytoplasm] + L-glutamate [cytoplasm] + H+ [cytoplasm] + phosphate [cytoplasm]

122. L-glutamate transport via proton symport, reversible, periplasmatic
   L-glutamate [periplasm] + H+ [periplasm] <=> L-glutamate [cytoplasm] + H+ [cytoplasm]

123. Glycyl-L-asparagine diffusion extracellular to periplasm
   Glycyl-L-asparagine [extracellular] <=> Glycyl-L-asparagine [periplasm]

124. Glycyl-L-asparagine transport via ABC system, periplasmatic
   ATP [cytoplasm] + Glycyl-L-asparagine [periplasm] + H2O [cytoplasm] => ADP [cytoplasm] + Glycyl-L-asparagine [cytoplasm] + H+ [cytoplasm] + phosphate [cytoplasm]

125. Glycyl-L-aspartate diffusion extracellular to periplasm
   Glycyl-L-aspartate [extracellular] <=> Glycyl-L-aspartate [periplasm]

126. Glycyl-L-aspartate transport via ABC system, periplasmatic
   ATP [cytoplasm] + Glycyl-L-aspartate [periplasm] + H2O [cytoplasm] => ADP [cytoplasm] + Glycyl-L-aspartate [cytoplasm] + H+ [cytoplasm] + phosphate [cytoplasm]

127. glycine betaine diffusion extracellular to periplasm
   glycine betaine [extracellular] <=> glycine betaine [periplasm]

128. Glycine betaine transport via ABC system, periplasmatic
   ATP [cytoplasm] + glycine betaine [periplasm] + H2O [cytoplasm] => ADP [cytoplasm] + glycine betaine [cytoplasm] + H+ [cytoplasm] + phosphate [cytoplasm]

129. Glycerol 3-phosphate diffusion extracellular to periplasm
   Glycerol 3-phosphate [extracellular] <=> Glycerol 3-phosphate [periplasm]

130. sn-Glycerol 3-phosphate transport via ABC system, periplasmatic, EC 3.6.3.20
   ATP [cytoplasm] + Glycerol 3-phosphate [periplasm] + H2O [cytoplasm] => ADP [cytoplasm] + Glycerol 3-phosphate [cytoplasm] + H+ [cytoplasm] + phosphate [cytoplasm]

131. Gly-Cys diffusion extracellular to periplasm
   Gly-Cys [extracellular] <=> Gly-Cys [periplasm]

132. Gly-Cys ABC transporter, periplasmatic
   ATP [cytoplasm] + Gly-Cys [periplasm] + H2O [cytoplasm] => ADP [cytoplasm] + Gly-Cys [cytoplasm] + H+ [cytoplasm] + phosphate [cytoplasm]

133. Glycerol diffusion extracellular to periplasm
   Glycerol [extracellular] <=> Glycerol [periplasm]

134. Glycerol Transport via Channel, periplasmatic
   Glycerol [cytoplasm] <=> Glycerol [periplasm]

135. Glycyl-L-glutamine diffusion extracellular to periplasm
   Glycyl-L-glutamine [extracellular] <=> Glycyl-L-glutamine [periplasm]

136. Glycyl-L-glutamine transport via ABC system, periplasmatic
   ATP [cytoplasm] + Glycyl-L-glutamine [periplasm] + H2O [cytoplasm] => ADP [cytoplasm] + Glycyl-L-glutamine [cytoplasm] + H+ [cytoplasm] + phosphate [cytoplasm]

137. Glycyl-L-glutamate diffusion extracellular to periplasm
   Glycyl-L-glutamate [extracellular] <=> Glycyl-L-glutamate [periplasm]

138. Glycyl-L-glutamate transport via ABC system, periplasmatic
   ATP [cytoplasm] + Glycyl-L-glutamate [periplasm] + H2O [cytoplasm] => ADP [cytoplasm] + Glycyl-L-glutamate [cytoplasm] + H+ [cytoplasm] + phosphate [cytoplasm]

139. Glycylleucine diffusion extracellular to periplasm
   Glycylleucine [extracellular] <=> Glycylleucine [periplasm]

140. Transport of Glycylleucine by the Apical Pept1 Amino Acid Transporters, periplasmatic
   Glycylleucine [periplasm] + H+ [periplasm] => Glycylleucine [cytoplasm] + H+ [cytoplasm]

141. Glycyl-L-methionine diffusion extracellular to periplasm
   Glycyl-L-methionine [extracellular] <=> Glycyl-L-methionine [periplasm]

142. Glycyl-L-methionine transport via ABC system, periplasmatic
   ATP [cytoplasm] + Glycyl-L-methionine [periplasm] + H2O [cytoplasm] => ADP [cytoplasm] + Glycyl-L-methionine [cytoplasm] + H+ [cytoplasm] + phosphate [cytoplasm]

143. Glycylphenylalanine diffusion extracellular to periplasm
   Glycylphenylalanine [extracellular] <=> Glycylphenylalanine [periplasm]

144. Glycyl-L-phenylalanine transport via ABC system, periplasmatic
   ATP [cytoplasm] + Glycylphenylalanine [periplasm] + H2O [cytoplasm] => ADP [cytoplasm] + Glycylphenylalanine [cytoplasm] + H+ [cytoplasm] + phosphate [cytoplasm]

145. Glycylproline diffusion extracellular to periplasm
   Glycylproline [extracellular] <=> Glycylproline [periplasm]

146. Glycyl-L-proline transport via ABC system, periplasmatic
   ATP [cytoplasm] + Glycylproline [periplasm] + H2O [cytoplasm] => ADP [cytoplasm] + Glycylproline [cytoplasm] + H+ [cytoplasm] + phosphate [cytoplasm]

147. Glycyl-L-tyrosine diffusion extracellular to periplasm
   Glycyl-L-tyrosine [extracellular] <=> Glycyl-L-tyrosine [periplasm]

148. Glycyl-L-tyrosine transport via ABC system, periplasmatic
   ATP [cytoplasm] + Glycyl-L-tyrosine [periplasm] + H2O [cytoplasm] => ADP [cytoplasm] + Glycyl-L-tyrosine [cytoplasm] + H+ [cytoplasm] + phosphate [cytoplasm]

149. Glycine diffusion extracellular to periplasm
   Glycine [extracellular] <=> Glycine [periplasm]

150. Glycine Reversible Transport via Proton Symport, periplasmatic
   Glycine [periplasm] + H+ [periplasm] <=> Glycine [cytoplasm] + H+ [cytoplasm]

151. Water diffusion extracellular to periplasm
   H2O [extracellular] <=> H2O [periplasm]

Subsystem: Transport, periplasmatic